A KEGG organism pathway
Organism: Acidaminococcus timonensis (Prokaryotes > Bacteria > other Bacillota > Acidaminococcus)
Derived from the reference map by orthology, which does not show that the pathway is active here.
Only part of this genome's gene assignments is listed here.

Reactions:
Cys-Gly => Glycine + L-Cysteine. Cys-Gly + H2O <=> L-Cysteine + Glycine (R00899, EC 3.4.13.-). Catalysed by dipeptidase D: ACFWTX_04435.
R-S-Cysteinylglycine => S-Substituted L-cysteine + Glycine. R-S-Cysteinylglycine + H2O <=> S-Substituted L-cysteine + Glycine (R04951, EC 3.4.13.-). Catalysed by dipeptidase D: ACFWTX_04435.

The pathway described above: Glutathione metabolism - Acidaminococcus timonensis
KEGG pathway atio00480
Class: Metabolism > Metabolism of other amino acids
